Glycolysis / Gluconeogenesis in Acetobacter papayae JCM 25143
Subsystem of EMBL GEMs Acetobacter papayae JCM 25143, a genome-scale metabolic model of Acetobacter papayae JCM 25143. It holds 9 reactions and 10 genes.
The model file names no subsystems; reactions are grouped by the subsystem or pathway that their identifiers have in BiGG, VMH, KEGG or MetaCyc, so a group may be only a fragment of its pathway.

1. Alcohol dehydrogenase (ethanol, NADP), EC 1.1.1.1, 1.1.1.184, 1.1.1.2
   Ethanol + NADP+ ⇌ Acetaldehyde + H+ + NADPH  (cytosol)
   Genes: WP_025860002.1

2. Fructose-bisphosphate aldolase, EC 4.1.2.13
   D-Fructose 1,6-bisphosphate ⇌ Dihydroxyacetone phosphate + Glyceraldehyde 3-phosphate  (cytosol)

3. Triose-phosphate isomerase, EC 5.3.1.1
   Dihydroxyacetone phosphate ⇌ Glyceraldehyde 3-phosphate  (cytosol)
   Genes: WP_025859671.1

4. Fructose-bisphosphatase, EC 3.1.3.11
   D-Fructose 1,6-bisphosphate + H2O → D-Fructose 6-phosphate + Phosphate  (cytosol)
   Genes: WP_025861730.1

5. Hexokinase (D-glucose:ATP), EC 2.7.1.2
   ATP + D-Glucose → ADP + D-Glucose 6-phosphate + H+  (cytosol)

6. Phosphoglycerate mutase, EC 5.4.2.12
   D-Glycerate 2-phosphate ⇌ 3-Phospho-D-glycerate  (cytosol)
   Genes: WP_025860524.1 or WP_025860855.1 or WP_025860913.1 or WP_051543378.1 or WP_081773548.1

7. Phosphoglycerate kinase, EC 2.7.2.3
   3-Phospho-D-glycerate + ATP ⇌ 3-Phospho-D-glyceroyl phosphate + ADP  (cytosol)
   Genes: WP_025859671.1

8. Pyruvate kinase, EC 2.7.1.40
   ADP + H+ + Phosphoenolpyruvate → ATP + Pyruvate  (cytosol)
   Genes: WP_081773417.1

9. Pyruvate-ferredoxin oxidoreductase, EC 1.2.7.1, 1.2.7.11
   CoA + Pyruvate + 2 Oxidized ferredoxin → Acetyl-CoA + CO2 + H+ + 2 Reduced ferredoxin  (cytosol)
   Genes: WP_081773487.1

Genes: WP_025860002.1, WP_025861730.1, WP_025859671.1, WP_025860524.1, WP_025860855.1, WP_025860913.1, WP_051543378.1, WP_081773548.1, WP_081773487.1, WP_081773417.1